Organism: Gossypium hirsutum
Source: MapMan bin assignment (PLAZA 5.0)

Genes assigned to this bin (13):
Gohir.D11G098700, Gohir.A11G093700, Gohir.A11G101600, Gohir.D11G106100, Gohir.A08G126300, Gohir.D10G070000, Gohir.A02G131000, Gohir.D08G147800, Gohir.A07G140000, Gohir.D07G145100, Gohir.A10G087800, Gohir.A10G081400, Gohir.D10G100300

MapMan bin: Photosynthesis > photophosphorylation > photosystem II > photosynthetic acclimation > thylakoid grana stacking > regulatory factor (CURT)
Identifier: 1.1.1.5.4.2
Parent bin: Photosynthesis > photophosphorylation > photosystem II > photosynthetic acclimation > thylakoid grana stacking
